Hydrogen sulfide biosynthesis in Aliivibrio fischeri ES114

Class: Sulfur metabolism. Proteins placed by automatic annotation (unreviewed entries).

Sub-pathway: sulfite from sulfate
Step 2 of 3: adenylyl-sulfate kinase (EC 2.7.1.25). Genes: cysC (VF_0323, Q5E828)
  adenosine 5'-phosphosulfate + ATP = 3'-phosphoadenylyl sulfate + ADP + H(+) [RHEA:24152]
